Predicted complex MUC20-RBM15
Organism: Homo sapiens
Complex Portal accession: CPX-10945

Components:
- MUC20 (Mucin-20, UniProt Q8N307)
- RBM15 (RNA-binding protein 15, UniProt Q96T37)

hu.MAP: huMAP3_06160.1
Evidence: machine learning method evidence used in automatic assertion (ECO:0008004)